L-homocysteine biosynthesis in Gammaproteobacteria bacterium LSUCC0057

Class: Amino-acid biosynthesis. Proteins placed by automatic annotation (unreviewed entries).

Sub-pathway: L-homocysteine from S-adenosyl-L-homocysteine
Step 1 of 1: adenosylhomocysteinase (EC 3.13.2.1). Genes: ahcY (E3W66_06505, A0A4Y8UJD3)
  S-adenosyl-L-homocysteine + H2O = L-homocysteine + adenosine [RHEA:21708]
